Organism: Capitella teleta. Proteins placed by automatic annotation (unreviewed entries).

Sub-pathway: thiamine diphosphate from thiamine
Step 1 of 1: thiamine diphosphokinase (EC 2.7.6.2). Genes: CapteG168987 (R7VK53)
  thiamine + ATP = thiamine diphosphate + AMP + H(+) [RHEA:11576]

Sub-pathway: thiamine phosphate from 4-amino-2-methyl-5-diphosphomethylpyrimidine and 4-methyl-5-(2-phosphoethyl)-thiazole
Step 1 of 1: thiamine phosphate synthase (EC 2.5.1.3). Genes: CapteG121410 (R7TLC7)
  2-[(2R,5Z)-2-carboxy-4-methylthiazol-5(2H)-ylidene]ethyl phosphate + 4-amino-2-methyl-5-(diphosphooxymethyl)pyrimidine + 2 H(+) = thiamine phosphate + CO2 + diphosphate [RHEA:47844]
  4-methyl-5-(2-phosphooxyethyl)-thiazole + 4-amino-2-methyl-5-(diphosphooxymethyl)pyrimidine + H(+) = thiamine phosphate + diphosphate [RHEA:22328]
  2-(2-carboxy-4-methylthiazol-5-yl)ethyl phosphate + 4-amino-2-methyl-5-(diphosphooxymethyl)pyrimidine + 2 H(+) = thiamine phosphate + CO2 + diphosphate [RHEA:47848]

Pathway: thiamine diphosphate biosynthesis (cofactor biosynthesis) in Capitella teleta.
